GMP biosynthesis in Eoetvoesiella caeni

Class: Purine metabolism. Proteins placed by automatic annotation (unreviewed entries).

Sub-pathway: GMP from XMP (L-Gln route)
Step 1 of 1: GMP synthase (glutamine-hydrolyzing) (EC 6.3.5.2). Genes: guaA (DFR37_103322, A0A366HEP2)
  XMP + L-glutamine + ATP + H2O = GMP + L-glutamate + AMP + diphosphate + 2 H(+) [RHEA:11680]
